# Serine/threonine-protein kinase B-raf (RAF proto-oncogene serine/threonine-protein kinase, RAF1, UniProt A7YY51)

Organism: Bos taurus
Cofactors: 2 Zinc
EC: 2.7.11.1

## Function
Serine/threonine-protein kinase that acts as a regulatory link between the membrane-associated Ras GTPases and the MAPK/ERK cascade, and this critical regulatory link functions as a switch determining cell fate decisions including proliferation, differentiation, apoptosis, survival and oncogenic transformation. RAF1 activation initiates a mitogen-activated protein kinase (MAPK) cascade that comprises a sequential phosphorylation of the dual-specific MAPK kinases (MAP2K1/MEK1 and MAP2K2/MEK2) and the extracellular signal-regulated kinases (MAPK3/ERK1 and MAPK1/ERK2). The phosphorylated form of RAF1 (on residues Ser-338 and Ser-339, by PAK1) phosphorylates BAD/Bcl2-antagonist of cell death at 'Ser-75'. Phosphorylates adenylyl cyclases: ADCY2, ADCY5 and ADCY6, resulting in their activation. Phosphorylates PPP1R12A resulting in inhibition of the phosphatase activity. Phosphorylates TNNT2/cardiac muscle troponin T. Can promote NF-kB activation and inhibit signal transducers involved in motility (ROCK2), apoptosis (MAP3K5/ASK1 and STK3/MST2), proliferation and angiogenesis (RB1). Can protect cells from apoptosis also by translocating to the mitochondria where it binds BCL2 and displaces BAD/Bcl2-antagonist of cell death. Regulates Rho signaling and migration, and is required for normal wound healing. Plays a role in the oncogenic transformation of epithelial cells via repression of the TJ protein, occludin (OCLN) by inducing the up-regulation of a transcriptional repressor SNAI2/SLUG, which induces down-regulation of OCLN. Restricts caspase activation in response to selected stimuli, notably Fas stimulation, pathogen-mediated macrophage apoptosis, and erythroid differentiation (By similarity).

## Reactions catalysed
Dual specificity mitogen-activated protein kinase kinase 2 => Dual specificity mitogen-activated protein kinase kinase 2 + Phosphate

## Reactions it takes part in
Serine/threonine-protein kinase B-raf => Serine/threonine-protein kinase B-raf